Valine, leucine, and isoleucine metabolism in Streptomyces griseus subsp griseus NBRC 13350
Subsystem of EMBL GEMs Streptomyces griseus subsp griseus NBRC 13350, a genome-scale metabolic model of Streptomyces griseus subsp griseus NBRC 13350. It holds 20 reactions and 19 genes.
The model file names no subsystems; reactions are grouped by the subsystem or pathway that their identifiers have in BiGG, VMH, KEGG or MetaCyc, so a group may be only a fragment of its pathway.

1. 3-hydroxyisobutyryl-CoA hydrolase, EC 3.1.2.4
   H2O + (S)-3-Hydroxyisobutyryl-CoA => CoA + H+ + 3-Hydroxy-2-methylpropanoate  (cytosol)

2. 3-hydroxyisobutyrate dehydrogenase, EC 1.1.1.35
   NAD+ + 3-Hydroxy-2-methylpropanoate => H+ + NADH + (S)-Methylmalonate semialdehyde  (cytosol)
   Genes: WP_012378387.1

3. Acetolactate synthase, EC 2.2.1.6
   H+ + 2 Pyruvate => (S)-2-Acetolactate + CO2  (cytosol)
   Genes: WP_003966072.1 and WP_003966073.1

4. Ketol-acid reductoisomerase (2,3-dihydroxy-3-methylbutanoate), EC 1.1.1.86
   (R)-2,3-Dihydroxy-3-methylbutanoate + NADP+ <=> (S)-2-Acetolactate + H+ + NADPH  (cytosol)
   Genes: WP_003966071.1

5. Acyl CoA dehydrogenase  isobutyryl CoA, EC 1.3.99.2
   O2 + 2 Isobutyryl-CoA => 2 H2O + 2 2-Methylprop-2-enoyl-CoA  (cytosol)
   Genes: WP_042495502.1 or WP_042497128.1

6. Dihydroxy-acid dehydratase (2,3-dihydroxy-3-methylbutanoate), EC 4.2.1.9
   (R)-2,3-Dihydroxy-3-methylbutanoate => 3-Methyl-2-oxobutanoate + H2O  (cytosol)
   Genes: WP_012377614.1 or WP_012379966.1 or WP_012380379.1

7. 2-isopropylmalate synthase, EC 2.3.3.13
   3-Methyl-2-oxobutanoate + Acetyl-CoA + H2O => 3-Carboxy-3-hydroxy-4-methylpentanoate + CoA + H+  (cytosol)
   Genes: WP_003966052.1 or WP_003969275.1 or WP_012379925.1

8. 2-isopropylmalate hydratase, EC 4.2.1.33
   2-Isopropylmaleate + H2O <=> 3-Carboxy-3-hydroxy-4-methylpentanoate  (cytosol)
   Genes: WP_003966001.1 and WP_003966002.1

9. Valine dehydrogenase, EC 1.4.1.23, 1.4.1.9
   H2O + NAD+ + L-Valine <=> 3-Methyl-2-oxobutanoate + H+ + NADH + Ammonium  (cytosol)
   Genes: WP_003968046.1

10. Valine transaminase, EC 2.6.1.6
   2-Oxoglutarate + L-Valine <=> 3-Methyl-2-oxobutanoate + L-Glutamate  (cytosol)
   Genes: WP_012378901.1 or WP_012381659.1

11. Isoleucine transaminase, EC 2.6.1.42
   2-Oxoglutarate + L-Isoleucine <=> (S)-3-Methyl-2-oxopentanoate + L-Glutamate  (cytosol)
   Genes: WP_012378901.1 or WP_012381659.1

12. Leucine transaminase, EC 2.6.1.67
   2-Oxoglutarate + L-Leucine <=> 4-Methyl-2-oxopentanoate + L-Glutamate  (cytosol)
   Genes: WP_012378901.1 or WP_012381659.1

13. L leucine dehydrogenase, EC 1.4.1.9
   H2O + L-Leucine + NAD+ <=> 4-Methyl-2-oxopentanoate + H+ + NADH + Ammonium  (cytosol)
   Genes: WP_003968046.1

14. 3-isopropylmalate dehydrogenase, EC 1.1.1.85
   3-Carboxy-2-hydroxy-4-methylpentanoate + NAD+ => 3-Carboxy-4-methyl-2-oxopentanoate + H+ + NADH  (cytosol)
   Genes: WP_012378902.1

15. 2-Oxo-4-methyl-3-carboxypentanoate decarboxylation, EC 1.1.1.85
   3-Carboxy-4-methyl-2-oxopentanoate + H+ => 4-Methyl-2-oxopentanoate + CO2  (cytosol)
   Genes: none (spontaneous)

16. 3-isopropylmalate dehydratase, EC 4.2.1.33
   3-Carboxy-2-hydroxy-4-methylpentanoate <=> 2-Isopropylmaleate + H2O  (cytosol)
   Genes: WP_003966001.1 and WP_003966002.1

17. L-threonine deaminase, EC 4.3.1.19
   L-Threonine => 2-Oxobutanoate + Ammonium  (cytosol)
   Genes: WP_003966698.1

18. 2-aceto-2-hydroxybutanoate synthase, EC 2.2.1.6
   2-Oxobutanoate + H+ + Pyruvate => (S)-2-Aceto-2-hydroxybutanoate + CO2  (cytosol)

19. Ketol-acid reductoisomerase (2-Acetolactate), EC 1.1.1.86
   (S)-2-Aceto-2-hydroxybutanoate + H+ + NADPH <=> (R)-2,3-Dihydroxy-3-methylpentanoate + NADP+  (cytosol)
   Genes: WP_003966071.1

20. Dihydroxy-acid dehydratase (2,3-dihydroxy-3-methylpentanoate), EC 4.2.1.9
   (R)-2,3-Dihydroxy-3-methylpentanoate => (S)-3-Methyl-2-oxopentanoate + H2O  (cytosol)
   Genes: WP_012377614.1 or WP_012379966.1 or WP_012380379.1

Genes: WP_003966072.1, WP_003966073.1, WP_042495502.1, WP_042497128.1, WP_012377614.1, WP_012379966.1, WP_012380379.1, WP_012378387.1, WP_012378901.1, WP_012381659.1, WP_012378902.1, WP_003966001.1, WP_003966002.1, WP_003966052.1, WP_003969275.1, WP_012379925.1, WP_003966071.1, WP_003968046.1, WP_003966698.1